Organism: Corynebacterium lowii. Proteins placed by automatic annotation (unreviewed entries).

Member: dTDP-4-dehydrorhamnose 3,5-epimerase (EC 5.1.3.13). Genes: rmlC (Clow_00387, A0A0Q0YY64)
  dTDP-4-dehydro-6-deoxy-alpha-D-glucose = dTDP-4-dehydro-beta-L-rhamnose [RHEA:16969]
Other members. Genes: rmlD (Clow_00592, A0A0Q0YYT5)

Pathway: dTDP-L-rhamnose biosynthesis (carbohydrate biosynthesis) in Corynebacterium lowii.
